A KEGG organism pathway
Organism: Neobacillus mesonae (Prokaryotes > Bacteria > Bacilli > Neobacillus)
Genes are placed on KEGG's reference pathway by orthology. The organism may not use every step.

[Reaction sequence 1]
1) D-Ribulose 5-phosphate + Formaldehyde <=> D-arabino-Hex-3-ulose 6-phosphate (R05338, EC 4.1.2.43). Catalysed by 3-hexulose-6-phosphate synthase: hxlA (CHR53_10820).
2) D-arabino-Hex-3-ulose 6-phosphate <=> D-Fructose 6-phosphate (R05339, EC 5.3.1.27). Catalysed by 6-phospho-3-hexuloisomerase: hxlB (CHR53_10815).
3) D-Fructose 6-phosphate => D-Fructose 1,6-bisphosphate. ATP + D-Fructose 6-phosphate <=> ADP + D-Fructose 1,6-bisphosphate (R00756, EC 2.7.1.11). Catalysed by 6-phosphofructokinase 1: pfkA (CHR53_21250).
4) D-Fructose 1,6-bisphosphate <=> D-Glyceraldehyde 3-phosphate. D-Fructose 1,6-bisphosphate <=> Glycerone phosphate + D-Glyceraldehyde 3-phosphate (R01068, EC 4.1.2.13). Catalysed by fructose-bisphosphate aldolase, class II: fba (CHR53_27175).

[Reaction sequence 2]
1) 3-Phospho-D-glycerate => 3-Phosphonooxypyruvate. 3-Phospho-D-glycerate + NAD+ <=> 3-Phosphonooxypyruvate + NADH + H+ (R01513, EC 1.1.1.95). Catalysed by D-3-phosphoglycerate dehydrogenase / 2-oxoglutarate reductase: CHR53_13330, CHR53_13350, CHR53_10850, CHR53_12315, CHR53_22110, CHR53_27670.
2) 3-Phosphonooxypyruvate => O-Phospho-L-serine. O-Phospho-L-serine + 2-Oxoglutarate <=> 3-Phosphonooxypyruvate + L-Glutamate (R04173, EC 2.6.1.52). Catalysed by phosphoserine aminotransferase: CHR53_22090.
3) O-Phospho-L-serine => L-Serine. O-Phospho-L-serine + H2O <=> L-Serine + Orthophosphate (R00582, EC 3.1.3.3). Catalysed by phosphoserine phosphatase: CHR53_16945.

[Further reactions]
- Glycine => L-Serine. 5,10-Methylenetetrahydrofolate + Glycine + H2O <=> Tetrahydrofolate + L-Serine (R00945, EC 2.1.2.1). Catalysed by glycine hydroxymethyltransferase: glyA (CHR53_16490), CHR53_27085.
- L-Serine => Hydroxypyruvate. L-Serine + Glyoxylate <=> Hydroxypyruvate + Glycine (R00588, EC 2.6.1.45). Catalysed by alanine-glyoxylate transaminase / serine-glyoxylate transaminase / serine-pyruvate transaminase: CHR53_08510.
- 2-Phospho-D-glycerate <=> Phosphoenolpyruvate. 2-Phospho-D-glycerate <=> Phosphoenolpyruvate + H2O (R00658, EC 4.2.1.11). Catalysed by enolase 1/2/3: CHR53_23100.
- Oxaloacetate => (S)-Malate. (S)-Malate + NAD+ <=> Oxaloacetate + NADH + H+ (R00342, EC 1.1.1.37). Catalysed by malate dehydrogenase: mdh (CHR53_16725), mdh (CHR53_16845), mdh (CHR53_21225).
- Acetate <=> Acetyl phosphate. ATP + Acetate <=> ADP + Acetyl phosphate (R00315, EC 2.7.2.1). Catalysed by acetate kinase: CHR53_21350.
- Acetyl phosphate <=> Acetyl-CoA. Acetyl-CoA + Orthophosphate <=> CoA + Acetyl phosphate (R00230, EC 2.3.1.8). Catalysed by phosphate acetyltransferase: pta (CHR53_27315).
- Acetate <=> Acetyl-CoA. ATP + Acetate + CoA <=> AMP + Diphosphate + Acetyl-CoA (R00235, EC 6.2.1.1). Catalysed by acetyl-CoA synthetase: CHR53_21395, CHR53_21450.
- Phosphoenolpyruvate => (2R)-O-Phospho-3-sulfolactate. (2R)-O-Phospho-3-sulfolactate <=> Sulfite + Phosphoenolpyruvate (R07476, EC 4.4.1.19). Catalysed by phosphosulfolactate synthase: CHR53_10645.
- (2R)-3-Sulfolactate => 3-Sulfopyruvate. (2R)-3-Sulfolactate + NAD+ <=> 3-Sulfopyruvate + NADH + H+ (R07136, EC 1.1.1.37). Catalysed by malate dehydrogenase: mdh.
- D-Fructose 1,6-bisphosphate => D-Fructose 6-phosphate. D-Fructose 1,6-bisphosphate + H2O <=> D-Fructose 6-phosphate + Orthophosphate (R00762, EC 3.1.3.11). Catalysed by fructose-1,6-bisphosphatase II: glpX (CHR53_27160).
- L-Serine => 5,10-Methylenetetrahydromethanopterin. L-Serine + 5,6,7,8-Tetrahydromethanopterin <=> 5,10-Methylenetetrahydromethanopterin + Glycine + H2O (R09099, EC 2.1.2.1). Catalysed by glycine hydroxymethyltransferase: glyA, CHR53_27085.
- 2-Phospho-D-glycerate <=> 3-Phospho-D-glycerate (R01518, EC 5.4.2.11, 5.4.2.12). Catalysed by 2,3-bisphosphoglycerate-dependent phosphoglycerate mutase: CHR53_01350, CHR53_03175, CHR53_17085; 2,3-bisphosphoglycerate-independent phosphoglycerate mutase: CHR53_23105.
- Formate => CO2. Formate + NAD+ <=> H+ + CO2 + NADH (R00519, EC 1.17.1.9). Catalysed by formate dehydrogenase major subunit: CHR53_15870; formate dehydrogenase iron-sulfur subunit: CHR53_27380; formate dehydrogenase subunit gamma: CHR53_27375.
- Acetyl-CoA => Pyruvate. 2 Reduced ferredoxin + Acetyl-CoA + CO2 + 2 H+ <=> 2 Oxidized ferredoxin + Pyruvate + CoA (R01196, EC 1.2.7.1). Catalysed by pyruvate ferredoxin oxidoreductase alpha subunit: CHR53_08635; pyruvate ferredoxin oxidoreductase gamma subunit: CHR53_08630.
- Methylamine => Formaldehyde. Methylamine + H2O + 2 Amicyanin <=> Formaldehyde + Ammonia + 2 Reduced amicyanin + 2 H+ (R00606, EC 1.4.9.1). Catalysed by quinohemoprotein amine dehydrogenase: peaA (CHR53_12040).
- Formaldehyde => Formate. Formaldehyde + NAD+ + H2O <=> Formate + NADH + H+ (R00604, EC 1.2.1.46). Catalysed by glutathione-independent formaldehyde dehydrogenase: fdhA (CHR53_24255).
- S-(Hydroxymethyl)glutathione => S-Formylglutathione. S-(Hydroxymethyl)glutathione + NAD+ <=> S-Formylglutathione + NADH + H+ (R06983, EC 1.1.1.284). Catalysed by S-(hydroxymethyl)glutathione dehydrogenase / alcohol dehydrogenase: CHR53_14465.
- Methylamine => N-Methyl-L-glutamate. Methylamine + L-Glutamate <=> Ammonia + N-Methyl-L-glutamate (R01586, EC 2.1.1.21). Catalysed by methylamine---glutamate N-methyltransferase subunit C: CHR53_24240, CHR53_24245.

[Compounds on the reference map, across all species]
CO2; Pyruvate; Acetyl-CoA; Acetate; Oxaloacetate; Glycine; Glyoxylate; Formate; L-Serine; Formaldehyde; Phosphoenolpyruvate; L-Tyrosine; D-Fructose 6-phosphate; Tetrahydrofolate; Glycerone phosphate; D-Glyceraldehyde 3-phosphate; Methanol; 5,10-Methylenetetrahydrofolate; (S)-Malate; Hydroxypyruvate; Glycerone; 3-Phospho-D-glycerate; D-Ribulose 5-phosphate; Methylamine; Acetyl phosphate; D-Xylulose 5-phosphate; CO; D-Glycerate; 2-Oxoadipate; D-Fructose 1,6-bisphosphate; Tyramine; Dimethylamine; Trimethylamine; Sulfoacetaldehyde; 2-Phospho-D-glycerate; Methanofuran; Coenzyme F420; Formylmethanofuran; O-Phospho-L-serine; S-Formylglutathione; N-Methyl-L-glutamate; Reduced coenzyme F420; Trimethylamine N-oxide; 5,6,7,8-Tetrahydromethanopterin; 5-Formyl-5,6,7,8-tetrahydromethanopterin; Methane; 3-Phosphonooxypyruvate; Coenzyme M; 2-(Methylthio)ethanesulfonate; 5,10-Methenyltetrahydromethanopterin; L-Malyl-CoA; 5,10-Methylenetetrahydromethanopterin; 5-Methyl-5,6,7,8-tetrahydromethanopterin; Coenzyme B; 5-Amino-6-(1-D-ribitylamino)uracil; Coenzyme M 7-mercaptoheptanoylthreonine-phosphate heterodisulfide; 3-Sulfopyruvate; D-arabino-Hex-3-ulose 6-phosphate; (2R)-O-Phospho-3-sulfolactate; (2R)-3-Sulfolactate; S-(Hydroxymethyl)glutathione; (R)-(Homo)2-citrate; 2-Oxopimelate; 2-Oxosuberate; 7-Oxoheptanoic acid; 7-Mercaptoheptanoic acid; 7-Mercaptoheptanoylthreonine; (-)-threo-Iso(homo)2-citrate; (R)-(Homo)3-citrate; (-)-threo-Iso(homo)3-citrate; 5-Methyl-H4SPT; Tetrahydrosarcinapterin; Coenzyme F420-3; Coenzyme F420-1; Coenzyme F420-0; 7,8-Didemethyl-8-hydroxy-5-deazariboflavin; (2S)-Lactyl-2-diphospho-5'-guanosine; (2S)-2-Phospholactate; cis-(Homo)2-aconitate; cis-(Homo)3-aconitate; gamma-Glutamyltyramine; (5-Formylfuran-3-yl)methyl phosphate; [5-(Aminomethyl)furan-3-yl]methyl phosphate; [5-(Aminomethyl)furan-3-yl]methyl diphosphate; (4-{4-[2-(gamma-L-Glutamylamino)ethyl]phenoxymethyl}furan-2-yl)methanamine; 5-Amino-5-(4-hydroxybenzyl)-6-(D-ribitylimino)-5,6-dihydrouracil; Dehydro coenzyme F420-0; Enolpyruvoyl-2-diphospho-5'-guanosine

The pathway described above: Methane metabolism - Neobacillus mesonae
KEGG pathway nmk00680
Class: Metabolism > Energy metabolism

Methane is metabolized principally by methanotrophs and methanogens in the global carbon cycle. Methanotrophs consume methane as the only source of carbon, while methanogens produce methane as a metabolic byproduct. Methylotrophs, which are microorganisms that can obtain energy for growth by oxidizing one-carbon compounds, such as methanol and methane, are situated between methanotrophs and methanogens. Methanogens can obtain energy for growth by converting a limited number of substrates to methane under anaerobic conditions. Three types of methanogenic pathways are known: CO2 to methane, methanol to methane, and acetate to methane. Methanogens use 2-mercaptoethanesulfonate (CoM; coenzyme M) as the terminal methyl carrier in methanogenesis and have four enzymes for CoM biosynthesis. Coenzyme B-Coenzyme M heterodisulfide reductase (Hdr), requiring for the final reaction steps of methanogenic pathway, is divided into two types: cytoplasmic HdrABC in most methanogens and membrane-bound HdrED in Methanosarcina species. In methanotrophs and methyltrophs methane is oxidized to form formaldehyde, which is at the diverging point for further oxidation to CO2 for energy source and assimilation for biosynthesis. There are three pathways that convert formaldehyde to C2 or C3 compounds: serine pathway, ribulose monophosphate pathway, and xylulose monophosphate pathway. The first two pathways are found in prokaryotes and the third is found in yeast. As a special case of methylotrophs, various amines can be used as carbon sources in trimethylamine metabolism.

[Modules complete in this genome]
- Serine biosynthesis, glycerate-3P => serine (M00020)
- Formaldehyde assimilation, ribulose monophosphate pathway (M00345)

[Related pathways]
- Glycolysis / Gluconeogenesis; Pentose phosphate pathway; Glycine, serine and threonine metabolism; Lysine biosynthesis; Glyoxylate and dicarboxylate metabolism; Other carbon fixation pathways; Riboflavin metabolism; Folate biosynthesis; Nitrogen metabolism; Sulfur metabolism
